EMBL GEMs Borreliella valaisiana Tom4006: Cell Envelope Biosynthesis
Organism: Borreliella valaisiana Tom4006
29 reactions and 15 genes.
The model file names no subsystems; reactions are grouped by the subsystem or pathway that their identifiers have in BiGG, VMH, KEGG or MetaCyc, so a group may be only a fragment of its pathway.

1. D-alanine-D-alanine ligase (reversible), EC 6.3.2.4
   2 D-Alanine + ATP <-> ADP + D-Alanyl-D-alanine + H+ + Phosphate  (cytosol)
   Genes: WP_044006375.1

2. UDP-N-acetylmuramoyl-L-alanyl-D-glutamyl-meso-2,6-diaminopimeloyl-D-alanyl-D-alanine synthetase, EC 6.3.2.10
   D-Alanyl-D-alanine + ATP + UDP-N-acetylmuramoyl-L-alanyl-D-gamma-glutamyl-meso-2,6-diaminopimelate -> ADP + H+ + Phosphate + UDP-N-acetylmuramoyl-L-alanyl-D-glutamyl-meso-2,6-diaminopimeloyl-D-alanyl-D-alanine  (cytosol)
   Genes: WP_044006478.1

3. Phospho-N-acetylmuramoyl-pentapeptide-transferase (meso-2,6-diaminopimelate), EC 2.7.8.13
   Undecaprenyl phosphate + UDP-N-acetylmuramoyl-L-alanyl-D-glutamyl-meso-2,6-diaminopimeloyl-D-alanyl-D-alanine -> Undecaprenyl-diphospho-N-acetylmuramoyl-L-alanyl-D-glutamyl-meso-2,6-diaminopimeloyl-D-alanyl-D-alanine + UMP  (cytosol)
   Genes: WP_006068629.1

4. UDP-N-acetylglucosamine-N-acetylmuramyl-(pentapeptide)pyrophosphoryl-undecaprenol N-acetylglucosamine transferase, EC 2.4.1.227
   UDP-N-acetyl-D-glucosamine + Undecaprenyl-diphospho-N-acetylmuramoyl-L-alanyl-D-glutamyl-meso-2,6-diaminopimeloyl-D-alanyl-D-alanine -> H+ + Undecaprenyl-diphospho-N-acetylmuramoyl-(N-acetylglucosamine)-L-ala-D-glu-meso-2,6-diaminopimeloyl-D-ala-D-ala + UDP  (cytosol)
   Genes: WP_006068982.1

5. Fatty-acid-CoA thioesterase (hexadecanoate), EC 3.1.2.22
   H2O + Palmitoyl-CoA (n-C16:0CoA) -> Coenzyme A + H+ + Hexadecanoate (n-C16:0)  (cytosol)

6. Acyl-[acyl-carrier-protein] synthetase  (n-C16:0), EC 6.2.1.20
   Acyl carrier protein + ATP + Hexadecanoate (n-C16:0) -> AMP + Palmitoyl-ACP (n-C16:0ACP) + Diphosphate  (cytosol)
   Genes: WP_044006334.1

7. Fatty-acid-CoA thioesterase (hexadecenoate)
   H2O + Hexadecenoyl-CoA (n-C16:1CoA) -> Coenzyme A + H+ + Hexadecenoate (n-C16:1)  (cytosol)

8. Acyl-[acyl-carrier-protein] synthetase  (n-C16:1)
   Acyl carrier protein + ATP + Hexadecenoate (n-C16:1) -> AMP + Cis-hexadec-9-enoyl-[acyl-carrier protein] (n-C16:1) + Diphosphate  (cytosol)
   Genes: WP_044006334.1

9. Fatty-acid-CoA ligase (tetradecenoate transport via vectoral Co-A coupling)
   ATP [cytosol] + Coenzyme A [cytosol] + H+ [periplasm] + Tetradecenoate (n-C14:1) [periplasm] -> AMP [cytosol] + H+ [cytosol] + Diphosphate [cytosol] + Tetradecenoyl-CoA (n-C14:1CoA) [cytosol]

10. UTP-glucose-1-phosphate uridylyltransferase (irreversible), EC 2.7.7.9
   D-Glucose 1-phosphate + H+ + UTP -> Diphosphate + UDPglucose  (cytosol)
   Genes: WP_006068767.1 or WP_044006215.1

11. Glutamate racemase, EC 5.1.1.3
   D-Glutamate <-> L-Glutamate  (cytosol)
   Genes: WP_006068926.1

12. Phosphoglucosamine mutase, EC 5.4.2.10
   D-Glucosamine 1-phosphate <-> D-Glucosamine 6-phosphate  (cytosol)
   Genes: WP_044006216.1

13. UDP-N-acetylglucosamine diphosphorylase, EC 2.7.7.23
   N-Acetyl-D-glucosamine 1-phosphate + H+ + UTP -> Diphosphate + UDP-N-acetyl-D-glucosamine  (cytosol)

14. UDP-N-acetylglucosamine 1-carboxyvinyltransferase, EC 2.5.1.7
   Phosphoenolpyruvate + UDP-N-acetyl-D-glucosamine -> Phosphate + UDP-N-acetyl-3-O-(1-carboxyvinyl)-D-glucosamine  (cytosol)
   Genes: WP_006068475.1

15. UDP-N-acetylenolpyruvoylglucosamine reductase, EC 1.3.1.98
   H+ + Nicotinamide adenine dinucleotide phosphate - reduced + UDP-N-acetyl-3-O-(1-carboxyvinyl)-D-glucosamine -> Nicotinamide adenine dinucleotide phosphate + UDP-N-acetylmuramate  (cytosol)
   Genes: WP_006068991.1

16. UDP-N-acetylmuramoyl-L-alanine synthetase, EC 6.3.2.8
   L-Alanine + ATP + UDP-N-acetylmuramate -> ADP + H+ + Phosphate + UDP-N-acetylmuramoyl-L-alanine  (cytosol)
   Genes: WP_044006965.1

17. UDP-N-acetylmuramoyl-L-alanyl-D-glutamate synthetase, EC 6.3.2.9
   ATP + D-Glutamate + UDP-N-acetylmuramoyl-L-alanine -> ADP + H+ + Phosphate + UDP-N-acetylmuramoyl-L-alanyl-D-glutamate  (cytosol)
   Genes: WP_006068712.1

18. UDP-N-acetylmuramoyl-L-alanyl-D-glutamyl-meso-2,6-diaminopimelate synthetase, EC 6.3.2.13
   Meso-2,6-Diaminoheptanedioate + ATP + UDP-N-acetylmuramoyl-L-alanyl-D-glutamate -> ADP + H+ + Phosphate + UDP-N-acetylmuramoyl-L-alanyl-D-gamma-glutamyl-meso-2,6-diaminopimelate  (cytosol)
   Genes: WP_044006377.1

19. Undecaprenyl-diphosphatase
   H2O + Undecaprenyl diphosphate -> H+ + Phosphate + Undecaprenyl phosphate  (cytosol)
   Genes: WP_044006436.1

20. Undecaprenyl-diphosphatase (periplasm)
   H2O + Undecaprenyl diphosphate -> H+ + Phosphate + Undecaprenyl phosphate  (extracellular space)
   Genes: WP_044006436.1

21. Acyl-[acyl-carrier-protein] synthetase (n-C14:0), EC 6.2.1.20
   Acyl carrier protein + ATP + Tetradecanoate (n-C14:0) -> AMP + Myristoyl-ACP (n-C14:0ACP) + Diphosphate  (cytosol)
   Genes: WP_044006334.1

22. Acyl-[acyl-carrier-protein] synthetase  (n-C14:1), EC 6.2.1.20
   Acyl carrier protein + ATP + Tetradecenoate (n-C14:1) -> AMP + Diphosphate + Cis-tetradec-7-enoyl-[acyl-carrier protein] (n-C14:1)  (cytosol)
   Genes: WP_044006334.1

23. Acyl-[acyl-carrier-protein] synthetase  (n-C18:1)
   Acyl carrier protein + ATP + Octadecenoate (n-C18:1) -> AMP + Cis-octadec-11-enoyl-[acyl-carrier protein] (n-C18:1) + Diphosphate  (cytosol)
   Genes: WP_044006334.1

24. Acyl-[acyl-carrier-protein] synthetase  (n-C18:0), EC 6.2.1.20
   Acyl carrier protein + ATP + Octadecanoate (n-C18:0) -> AMP + Octadecanoyl-ACP (n-C18:0ACP) + Diphosphate  (cytosol)
   Genes: WP_044006334.1

25. Acyl-[acyl-carrier-protein] synthetase  (n-C12:0), EC 6.2.1.
   Acyl carrier protein + ATP + Dodecanoate (n-C12:0) -> AMP + Dodecanoyl-ACP (n-C12:0ACP) + Diphosphate  (cytosol)
   Genes: WP_044006334.1

26. Acyl-[acyl-carrier-protein] synthetase  (n-C10:0), EC 6.2.1.20
   Acyl carrier protein + ATP + Decanoate (n-C10:0) -> AMP + Decanoyl-ACP (n-C10:0ACP) + Diphosphate  (cytosol)
   Genes: WP_044006334.1

27. Fatty-acyl-ACP hydrolase, EC 3.1.2.21
   Decanoyl-ACP (n-C10:0ACP) + H2O -> Acyl carrier protein + Decanoate (n-C10:0) + H+  (cytosol)

28. Acyl-[acyl-carrier-protein] synthetase  (n-C8:0), EC 6.2.1.
   Acyl carrier protein + ATP + Octanoate (n-C8:0) -> AMP + Octanoyl-ACP (n-C8:0ACP) + Diphosphate  (cytosol)
   Genes: WP_044006334.1

29. Fatty-acyl-ACP hydrolase, EC 3.1.2.21
   H2O + Octanoyl-ACP (n-C8:0ACP) -> Acyl carrier protein + H+ + Octanoate (n-C8:0)  (cytosol)

Genes: WP_044006334.1, WP_044006375.1, WP_006068767.1, WP_044006215.1, WP_006068926.1, WP_006068629.1, WP_044006216.1, WP_044006377.1, WP_006068475.1, WP_006068982.1, WP_006068712.1, WP_044006965.1, WP_006068991.1, WP_044006436.1, WP_044006478.1